# Pantothenate and CoA biosynthesis - Altererythrobacter arenosus
KEGG pathway altc00770
Organism: Altererythrobacter arenosus (Prokaryotes > Bacteria > Alphaproteobacteria > Altererythrobacter)
The steps and any description are KEGG's general ones. This genome's genes are matched to them by orthology.
Only part of this genome's gene assignments is listed here.
Class: Metabolism > Metabolism of cofactors and vitamins

## Pantothenate biosynthesis, valine/L-aspartate => pantothenate (module M00119, partly present)
1. L-Valine <=> 3-Methyl-2-oxobutanoic acid. L-Valine + 2-Oxoglutarate <=> 3-Methyl-2-oxobutanoic acid + L-Glutamate (R01214, EC 2.6.1.42). Catalysed by branched-chain amino acid aminotransferase: P7228_11380.
2. 3-Methyl-2-oxobutanoic acid => 2-Dehydropantoate. 5,10-Methylenetetrahydrofolate + 3-Methyl-2-oxobutanoic acid + H2O <=> Tetrahydrofolate + 2-Dehydropantoate (R01226, EC 2.1.2.11). Catalysed by 3-methyl-2-oxobutanoate hydroxymethyltransferase: panB (P7228_13040).
3. 2-Dehydropantoate <=> (R)-Pantoate. Reaction R02472.
4. New starting compound: L-Aspartate => beta-Alanine. Reaction R00489.
5. (R)-Pantoate + beta-Alanine => Pantothenate. ATP + (R)-Pantoate + beta-Alanine <=> AMP + Diphosphate + Pantothenate (R02473, EC 6.3.2.1). Catalysed by pantoate--beta-alanine ligase: panC (P7228_06885).

## Further reactions
* Pantetheine 4'-phosphate <=> Dephospho-CoA. ATP + Pantetheine 4'-phosphate <=> Diphosphate + Dephospho-CoA (R03035, EC 2.7.7.3). Catalysed by pantetheine-phosphate adenylyltransferase: coaD (P7228_13295).
* Dephospho-CoA => CoA. ATP + Dephospho-CoA <=> ADP + CoA (R00130, EC 2.7.1.24). Catalysed by dephospho-CoA kinase: coaE (P7228_06180).
* Pantetheine 4'-phosphate <=> Dephospho-CoA. Dephospho-CoA + H2O <=> Pantetheine 4'-phosphate + AMP (R03036, EC 3.6.1.9). Catalysed by nucleoside triphosphate diphosphatase: mazG (P7228_13955).
* CoA + Apo-[acyl-carrier protein] => Acyl-carrier protein + Adenosine 3',5'-bisphosphate. CoA + Apo-[acyl-carrier protein] <=> Adenosine 3',5'-bisphosphate + Acyl-carrier protein (R01625, EC 2.7.8.7). Catalysed by holo-[acyl-carrier protein] synthase: acpS (P7228_00605).
* Pyruvate => (S)-2-Acetolactate. (S)-2-Acetolactate + CO2 <=> 2 Pyruvate (R00226, EC 2.2.1.6). Catalysed by acetolactate synthase I/III small subunit: ilvN (P7228_13215).
* (S)-2-Acetolactate => (R)-2,3-Dihydroxy-3-methylbutanoate. (R)-2,3-Dihydroxy-3-methylbutanoate + NADP+ <=> (S)-2-Acetolactate + NADPH + H+ (R04439, EC 1.1.1.86). Catalysed by ketol-acid reductoisomerase: ilvC (P7228_13210).
* (R)-2,3-Dihydroxy-3-methylbutanoate => 3-Methyl-2-oxobutanoic acid. (R)-2,3-Dihydroxy-3-methylbutanoate <=> 3-Methyl-2-oxobutanoic acid + H2O (R04441, EC 4.2.1.9). Catalysed by dihydroxy-acid dehydratase: ilvD (P7228_07860), ilvD (P7228_14595).

## Modules complete in this genome
* Valine/isoleucine biosynthesis, pyruvate => valine / 2-oxobutanoate => isoleucine (M00019)
* Coenzyme A biosynthesis, pantothenate => CoA (M00120)
